Organism: Mangrovivirga cuniculi. Proteins placed by automatic annotation (unreviewed entries).

Sub-pathway: 2-oxobutanoate from L-threonine
Step 1 of 1: threonine ammonia-lyase (EC 4.3.1.19). Genes: ilvA (DCC35_19365, A0A4D7JLK2)
  L-threonine = 2-oxobutanoate + NH4(+) [RHEA:22108]

Sub-pathway: L-isoleucine from 2-oxobutanoate
Step 1 of 4: acetolactate synthase (EC 2.2.1.6). Genes: ilvB (DCC35_19350, A0A4D7JQ18), ilvN (DCC35_19355, A0A4D7KBE7)
  2 pyruvate + H(+) = (2S)-2-acetolactate + CO2 [RHEA:25249]
Step 3 of 4: dihydroxy-acid dehydratase (EC 4.2.1.9). Genes: ilvD (DCC35_19345, A0A4D7JX71)
  (2R)-2,3-dihydroxy-3-methylbutanoate = 3-methyl-2-oxobutanoate + H2O [RHEA:24809]
  (2R,3R)-2,3-dihydroxy-3-methylpentanoate = (S)-3-methyl-2-oxopentanoate + H2O [RHEA:27694]
Step 4 of 4: branched-chain-amino-acid transaminase (EC 2.6.1.42). Genes: ilvE (DCC35_19340, A0A4D7K1C6)
  L-valine + 2-oxoglutarate = 3-methyl-2-oxobutanoate + L-glutamate [RHEA:24813]
  L-leucine + 2-oxoglutarate = 4-methyl-2-oxopentanoate + L-glutamate [RHEA:18321]
  L-isoleucine + 2-oxoglutarate = (S)-3-methyl-2-oxopentanoate + L-glutamate [RHEA:24801]
Step 4 of 4: branched-chain-amino-acid transaminase (EC 2.6.1.42). Genes: DCC35_18080 (A0A4D7JVB5)
  L-valine + 2-oxoglutarate = 3-methyl-2-oxobutanoate + L-glutamate [RHEA:24813]
  L-isoleucine + 2-oxoglutarate = (S)-3-methyl-2-oxopentanoate + L-glutamate [RHEA:24801]
  L-leucine + 2-oxoglutarate = 4-methyl-2-oxopentanoate + L-glutamate [RHEA:18321]

Pathway: L-isoleucine biosynthesis (amino-acid biosynthesis) in Mangrovivirga cuniculi.
